L-valine biosynthesis in Penicillium polonicum

Class: Amino-acid biosynthesis. Proteins placed by automatic annotation (unreviewed entries).

Sub-pathway: L-valine from pyruvate
Step 3 of 4: dihydroxy-acid dehydratase (EC 4.2.1.9). Genes: PENPOL_c011G06184 (A0A1V6NDG3)
  (2R)-2,3-dihydroxy-3-methylbutanoate = 3-methyl-2-oxobutanoate + H2O [RHEA:24809]
  (2R,3R)-2,3-dihydroxy-3-methylpentanoate = (S)-3-methyl-2-oxopentanoate + H2O [RHEA:27694]
Step 3 of 4: dihydroxy-acid dehydratase (EC 4.2.1.9). Genes: PENPOL_c008G07866 (A0A1V6NHQ9), PENPOL_c001G02271 (A0A1V6P3L9)
  (2R,3R)-2,3-dihydroxy-3-methylpentanoate = (S)-3-methyl-2-oxopentanoate + H2O [RHEA:27694]
  (2R)-2,3-dihydroxy-3-methylbutanoate = 3-methyl-2-oxobutanoate + H2O [RHEA:24809]

Not placed at a step:
Other members. Genes: PENPOL_c003G10717 (A0A1V6NTV4)
